A KEGG organism pathway
Organism: Neomoorella thermoacetica DSM 2955 (Prokaryotes > Bacteria > Clostridia > Neomoorella)
Derived from the reference map by orthology, which does not show that the pathway is active here.

## Interactions and regulation (reference wiring, genes placed by orthology)
  Key: -> activation, -| inhibition, => induced expression, =| repressed expression, --- binding, -+- dissociation, ..> indirect effect, -/- lost interaction, ... state change.
  cheA -> cheY; cheB1 (phosphorylation)
  cheB1 -> mcpB2/mcpA/mcpB3 (demethylation, inhibition)
  mcpB2/mcpA/mcpB3 -> the complex of cheW + cheA
  cheY ..> the complex of fliN1/fliN2 + fliM + fliG
  cheY -+- cheC
  cheC --- cheD
  cheD -> mcpB2/mcpA/mcpB3
  the complex of fliN1/fliN2 + fliM + fliG ..> the complex of pomA2/pomA3/pomA1 + motB2/motB3/motB1
  cheR -> mcpB2/mcpA/mcpB3 (methylation, inhibition)
  fliN1/fliN2 -| cheY (dephosphorylation)
  D-Ribose -> rbsB/alsB

## Genes
  mcpB2 (MOTHA_c07750): methyl-accepting chemotaxis protein McpB [K03406]
  mcpA (MOTHA_c15620): methyl-accepting chemotaxis protein McpA [K03406]
  mcpB3 (MOTHA_c21540): methyl-accepting chemotaxis protein McpB [K03406]
  rbsB (MOTHA_c06510): D-ribose-binding periplasmic protein precursor [K10439]
  alsB (MOTHA_c07330): D-allose-binding periplasmic protein precursor [K10439]
  cheA (MOTHA_c07780): chemotaxis protein CheA [K03407; EC 2.7.13.3]
  cheW (MOTHA_c07770): chemotaxis protein CheW [K03408]
  cheY (MOTHA_c08420): chemotaxis protein CheY [K03413]
  cheC (MOTHA_c08410): CheY-P phosphatase CheC [K03410]
  cheB1 (MOTHA_c07790): chemotaxis response regulator protein-glutamate methylesterase of group 1 operon [K03412; EC 3.1.1.61, 3.5.1.44]
  cheD (MOTHA_c08390): chemoreceptor glutamine deamidase CheD [K03411; EC 3.5.1.44]
  cheR (MOTHA_c08400): chemotaxis protein methyltransferase [K00575; EC 2.1.1.80]
  fliG (MOTHA_c08110): flagellar motor switch protein FliG [K02410]
  fliM (MOTHA_c08430): flagellar motor switch protein FliM [K02416]
  fliN1 (MOTHA_c08230): flagellar motor switch protein FliN [K02417]
  fliN2 (MOTHA_c08440): flagellar motor switch protein FliN [K02417]
  pomA2 (MOTHA_c08200): chemotaxis protein PomA [K02556]
  pomA3 (MOTHA_c18340): chemotaxis protein PomA [K02556]
  pomA1 (MOTHA_c04840): chemotaxis protein PomA [K02556]
  motB2 (MOTHA_c08210): motility protein B [K02557]
  motB3 (MOTHA_c18350): motility protein B [K02557]
  motB1 (MOTHA_c04830): motility protein B [K02557]

Name of this pathway: Bacterial chemotaxis - Neomoorella thermoacetica DSM 2955
KEGG pathway mthz02030
Class: Cellular Processes > Cell motility
